# Protein biosynthesis > translation elongation

Organism: Brachypodium distachyon
Source: MapMan bin assignment (PLAZA 5.0)

Protein biosynthesis > translation elongation > eEF1 aminoacyl-tRNA binding factor activity (15):
LOC100836375, LOC104581282, LOC100832936, LOC100821079, LOC100821681, LOC100822582, LOC100822789, LOC100841544, LOC100829465, Bradi1g34581, LOC100832501, LOC112271867, Bradi1g65725, Bradi0012s00100, LOC100842991

Protein biosynthesis > translation elongation > eEF2 mRNA-translocation factor activity (13):
Bradi1g06360, Bradi4g32267, LOC100825689, LOC100827163, LOC100828009, LOC100829197, LOC100834032, LOC100836272, LOC100836424, LOC100837924, LOC100838496, LOC100846135, LOC106865398

Protein biosynthesis > translation elongation > eEF5 poly-P/G elongation factor activity (4):
LOC100822202, LOC100823824, LOC100823998, LOC100842478

Identifier: 17.5
Parent bin: Protein biosynthesis
Child terms with annotated genes: Protein biosynthesis > translation elongation > eEF1 aminoacyl-tRNA binding factor activity (15); Protein biosynthesis > translation elongation > eEF2 mRNA-translocation factor activity (13); Protein biosynthesis > translation elongation > eEF5 poly-P/G elongation factor activity (4)
